Organism: Oryza meyeriana var. granulata. Proteins placed by automatic annotation (unreviewed entries).

Sub-pathway: GDP-L-fucose from GDP-alpha-D-mannose
Step 2 of 2: GDP-L-fucose synthase (EC 1.1.1.271). Genes: E2562_019122 (A0A6G1CSF2)
  GDP-beta-L-fucose + NADP(+) = GDP-4-dehydro-alpha-D-rhamnose + NADPH + H(+) [RHEA:18885]

Pathway: GDP-L-fucose biosynthesis via de novo pathway (nucleotide-sugar biosynthesis) in Oryza meyeriana var. granulata.
